A KEGG organism pathway
Organism: Mycobacterium paragordonae (Prokaryotes > Bacteria > Actinomycetota > Mycobacterium)
Genes are placed on KEGG's reference pathway by orthology. The organism may not use every step.

Genes:
* arc (C0J29_17560): proteasome ATPase [K13527]
* prcA (C0J29_17525): proteasome subunit alpha [K03432; EC 3.4.25.1]
* prcB (C0J29_17530): proteasome subunit beta [K03433; EC 3.4.25.1]

Name of this pathway: Proteasome - Mycobacterium paragordonae
KEGG pathway mpag03050
Class: Genetic Information Processing > Folding, sorting and degradation
